A KEGG organism pathway
Organism: Solidesulfovibrio sp. DCME (Prokaryotes > Bacteria > Thermodesulfobacteriota > Solidesulfovibrio)
Projected from a reference pathway through KEGG orthologs, so not all of it need apply to this organism.
Only part of this genome's gene assignments is listed here.

[Reactions]
UDP-N-acetyl-alpha-D-glucosamine => UDP-N-acetyl-3-(1-carboxyvinyl)-D-glucosamine. Phosphoenolpyruvate + UDP-N-acetyl-alpha-D-glucosamine <=> UDP-N-acetyl-3-(1-carboxyvinyl)-D-glucosamine + Orthophosphate (R00660, EC 2.5.1.7). Catalysed by UDP-N-acetylglucosamine 1-carboxyvinyltransferase: murA (ACP59X_15050).
UDP-N-acetylmuramoyl-L-alanine => UDP-N-acetylmuramoyl-L-alanyl-D-glutamate. ATP + UDP-N-acetylmuramoyl-L-alanine + D-Glutamate <=> ADP + Orthophosphate + UDP-N-acetylmuramoyl-L-alanyl-D-glutamate (R02783, EC 6.3.2.9). Catalysed by UDP-N-acetylmuramoylalanine--D-glutamate ligase: murD (ACP59X_07460).
UDP-N-acetylmuramoyl-L-alanyl-gamma-D-glutamyl-L-lysine + D-Alanyl-D-alanine => UDPMurNAc(oyl-L-Ala-D-gamma-Glu-L-Lys-D-Ala-D-Ala). ATP + UDP-N-acetylmuramoyl-L-alanyl-gamma-D-glutamyl-L-lysine + D-Alanyl-D-alanine <=> ADP + Orthophosphate + UDPMurNAc(oyl-L-Ala-D-gamma-Glu-L-Lys-D-Ala-D-Ala) (R04573, EC 6.3.2.10). Catalysed by UDP-N-acetylmuramoyl-tripeptide--D-alanyl-D-alanine ligase: ACP59X_07450.
UDPMurNAc(oyl-L-Ala-D-gamma-Glu-L-Lys-D-Ala-D-Ala) + di-trans,poly-cis-Undecaprenyl phosphate => MurAc(oyl-L-Ala-D-gamma-Glu-L-Lys-D-Ala-D-Ala)-diphospho-undecaprenol. UDPMurNAc(oyl-L-Ala-D-gamma-Glu-L-Lys-D-Ala-D-Ala) + di-trans,poly-cis-Undecaprenyl phosphate <=> UMP + MurAc(oyl-L-Ala-D-gamma-Glu-L-Lys-D-Ala-D-Ala)-diphospho-undecaprenol (R05629, EC 2.7.8.13). Catalysed by phospho-N-acetylmuramoyl-pentapeptide-transferase: mraY (ACP59X_07455).
UDP-N-acetylmuramoyl-L-alanyl-gamma-D-glutamyl-meso-2,6-diaminopimelate + D-Alanyl-D-alanine => UDP-N-acetylmuramoyl-L-alanyl-D-glutamyl-6-carboxy-L-lysyl-D-alanyl-D-alanine. ATP + UDP-N-acetylmuramoyl-L-alanyl-gamma-D-glutamyl-meso-2,6-diaminopimelate + D-Alanyl-D-alanine <=> ADP + Orthophosphate + UDP-N-acetylmuramoyl-L-alanyl-D-glutamyl-6-carboxy-L-lysyl-D-alanyl-D-alanine (R04617, EC 6.3.2.10). Catalysed by UDP-N-acetylmuramoyl-tripeptide--D-alanyl-D-alanine ligase: ACP59X_07450.
UDP-N-acetylmuramoyl-L-alanyl-D-glutamyl-6-carboxy-L-lysyl-D-alanyl-D-alanine + di-trans,poly-cis-Undecaprenyl phosphate => Undecaprenyl-diphospho-N-acetylmuramoyl-L-alanyl-D-glutamyl-meso-2,6-diaminopimeloyl-D-alanyl-D-alanine. UDP-N-acetylmuramoyl-L-alanyl-D-glutamyl-6-carboxy-L-lysyl-D-alanyl-D-alanine + di-trans,poly-cis-Undecaprenyl phosphate <=> UMP + Undecaprenyl-diphospho-N-acetylmuramoyl-L-alanyl-D-glutamyl-meso-2,6-diaminopimeloyl-D-alanyl-D-alanine (R05630, EC 2.7.8.13). Catalysed by phospho-N-acetylmuramoyl-pentapeptide-transferase: mraY.
trans,trans-Farnesyl diphosphate => di-trans,poly-cis-Undecaprenyl diphosphate. trans,trans-Farnesyl diphosphate + 8 Isopentenyl diphosphate <=> di-trans,poly-cis-Undecaprenyl diphosphate + 8 Diphosphate (R06447, EC 2.5.1.31). Catalysed by undecaprenyl diphosphate synthase: uppS (ACP59X_20625).

[Other genes on the map]
ftsW (ACP59X_07465): peptidoglycan glycosyltransferase [K03588; EC 2.4.99.28]
pbpC (ACP59X_08520): penicillin-binding protein 1C [K05367; EC 2.4.99.28]
mrdA (ACP59X_02900): penicillin-binding protein 2 [K05515; EC 3.4.16.4]
rodA (ACP59X_02905): peptidoglycan glycosyltransferase [K05837; EC 2.4.99.28]

Name of this pathway: Peptidoglycan biosynthesis - Solidesulfovibrio sp. DCME
KEGG pathway soli00550
Class: Metabolism > Glycan biosynthesis and metabolism
